Riboflavin metabolism - Terriglobus roseus
KEGG pathway trs00740
Organism: Terriglobus roseus (Prokaryotes > Bacteria > Acidobacteriota > Terriglobus)
Projected from a reference pathway through KEGG orthologs, so not all of it need apply to this organism.
Class: Metabolism > Metabolism of cofactors and vitamins

## Riboflavin biosynthesis, plants and bacteria, GTP => riboflavin/FMN/FAD (module M00125, partly present)
1. GTP => 2,5-Diamino-6-(5-phospho-D-ribosylamino)pyrimidin-4(3H)-one. GTP + 4 H2O <=> Formate + 2,5-Diamino-6-(5-phospho-D-ribosylamino)pyrimidin-4(3H)-one + 2 Orthophosphate (R00425, EC 3.5.4.25). Catalysed by GTP cyclohydrolase II: Terro_1511; 3,4-dihydroxy 2-butanone 4-phosphate synthase / GTP cyclohydrolase II: Terro_1955, Terro_2321.
2. 2,5-Diamino-6-(5-phospho-D-ribosylamino)pyrimidin-4(3H)-one => 5-Amino-6-(5'-phosphoribosylamino)uracil. 2,5-Diamino-6-(5-phospho-D-ribosylamino)pyrimidin-4(3H)-one + H2O <=> 5-Amino-6-(5'-phosphoribosylamino)uracil + Ammonia (R03459, EC 3.5.4.26). Catalysed by diaminohydroxyphosphoribosylaminopyrimidine deaminase / 5-amino-6-(5-phosphoribosylamino)uracil reductase: Terro_3325.
3. 5-Amino-6-(5'-phosphoribosylamino)uracil => 5-Amino-6-(5'-phospho-D-ribitylamino)uracil. 5-Amino-6-(5'-phospho-D-ribitylamino)uracil + NADP+ <=> 5-Amino-6-(5'-phosphoribosylamino)uracil + NADPH + H+ (R03458, EC 1.1.1.193). Catalysed by diaminohydroxyphosphoribosylaminopyrimidine deaminase / 5-amino-6-(5-phosphoribosylamino)uracil reductase: Terro_3325.
4. 5-Amino-6-(5'-phospho-D-ribitylamino)uracil => 5-Amino-6-(1-D-ribitylamino)uracil. Reaction R07280. No gene is listed for this step.
5. New starting compound: D-Ribulose 5-phosphate => L-3,4-Dihydroxybutan-2-one 4-phosphate. D-Ribulose 5-phosphate <=> L-3,4-Dihydroxybutan-2-one 4-phosphate + Formate (R07281, EC 4.1.99.12). Catalysed by 3,4-dihydroxy 2-butanone 4-phosphate synthase / GTP cyclohydrolase II: Terro_1955, Terro_2321.
6. 5-Amino-6-(1-D-ribitylamino)uracil + L-3,4-Dihydroxybutan-2-one 4-phosphate => 6,7-Dimethyl-8-(D-ribityl)lumazine. 5-Amino-6-(1-D-ribitylamino)uracil + L-3,4-Dihydroxybutan-2-one 4-phosphate <=> 6,7-Dimethyl-8-(D-ribityl)lumazine + 2 H2O + Orthophosphate (R04457, EC 2.5.1.78). Catalysed by 6,7-dimethyl-8-ribityllumazine synthase: Terro_3752.
7. 6,7-Dimethyl-8-(D-ribityl)lumazine => Riboflavin. 2 6,7-Dimethyl-8-(D-ribityl)lumazine <=> Riboflavin + 5-Amino-6-(1-D-ribitylamino)uracil (R00066, EC 2.5.1.9). Catalysed by riboflavin synthase: Terro_3326.
8. Riboflavin => FMN. ATP + Riboflavin <=> ADP + FMN (R00549, EC 2.7.1.26). Catalysed by riboflavin kinase / FMN adenylyltransferase: Terro_3782.
9. FMN => FAD. ATP + FMN <=> Diphosphate + FAD (R00161, EC 2.7.7.2). Catalysed by riboflavin kinase / FMN adenylyltransferase: Terro_3782.

## Further reactions
FMN => Riboflavin. FMN + H2O <=> Riboflavin + Orthophosphate (R00548, EC 3.1.3.2). Catalysed by tartrate-resistant acid phosphatase type 5: Terro_2865, Terro_2977, Terro_3872.
Dimethylallyl phosphate + Reduced FMN => Prenylated FMNH2. Dimethylallyl phosphate + Reduced FMN <=> Prenylated FMNH2 + Orthophosphate (R11225, EC 2.5.1.129). Catalysed by flavin prenyltransferase: Terro_1557.
Dimethylallyl diphosphate => Dimethylallyl phosphate. Dimethylallyl diphosphate + H2O <=> Dimethylallyl phosphate + Orthophosphate (R12896, EC 3.6.1.-). Catalysed by ADP-ribose diphosphatase: Terro_3546.
